Organism: Rattus norvegicus (translated from human by orthology)

Regulation collected from pathway and interaction resources:
1. Cdk1 (Cyclin-dependent kinase 1) activates [this gene product] [HPRD, HPRD-phos, NetworKIN, PhosphoPoint, PhosphoSite, RLIMS-P, SIGNOR, Sparser, iPTMnet, phosphoELM; PMID 16565220, 16964243, 17287340, 17924679, 18077418, 18212344, 18452278, 18491316, 18669648, 18691976, 18707149, 18767875, 19007248, 19413330, 19415658, 19651622, 19664994, 19664995, 19691289, 20058876, 20068231, 20166139, 2344612, 7925482, 15302935, 16083285, 17081983, 17570479, 95010153, 17137347, 18187866, 18815303, 19165338, 19194518, 20068230, 20393185, 23870088, 24741066, 30190500, 32071079, 34806324, 21389115, 23427156, 24556839, 26922519, 33030403]
2. Prkca activates [this gene product] [HPRD, HPRD-phos, PhosphoPoint, PhosphoSite, SIGNOR, iPTMnet, phosphoELM; PMID 16565220, 16964243, 17924679, 18212344, 18669648, 18691976, 18707149, 18767875, 19413330, 19415658, 19562805, 19651622, 19664995, 19691289, 20068231, 20166139, 7925482, 8477740, 12112001, 16083285, 17081983, 93238752, 95010153]
3. Akt1 (RAC-alpha serine/threonine-protein kinase) acts on [this gene product] [NetworKIN, PhosphoSite, Sparser, iPTMnet; PMID 17570479, 23430973, 33167340, 20980393, 23090008, 24794538, 27534416]
4. Casp6 inhibits (majority of sources) or activates [this gene product] [ACSN, CA1, Cui2007, HPRD, HPRD-phos, KEGG, SIGNOR, SPIKE, Wang; PMID 11058599, 8663580, 8710882, 8900201, 8978814, 11953316]
5. Cdk5 (Cyclin-dependent kinase 5) acts on [this gene product] [HPRD, PhosphoSite, Sparser, phosphoELM; PMID 21389115, 23870088, 33030403]
6. A6KQJ8 acts on [this gene product] [HPRD, HPRD-phos; PMID 11953316, 8978814]
7. Cdk2 acts on [this gene product] [HPRD, InnateDB, NetworKIN, PhosphoSite, phosphoELM; PMID 21319273, 17570479]
8. Atr acts on [this gene product] [SPIKE; PMID 18077418]
9. Mapk1 acts on [this gene product] [Sparser, iPTMnet; PMID 33030403]
10. Prkcb (Protein kinase C beta type) acts on [this gene product] [HPRD, NetworKIN, PhosphoSite, phosphoELM; PMID 17570479]
11. Src (Proto-oncogene tyrosine-protein kinase Src) activates [this gene product] [PhosphoSite, SIGNOR, Sparser; PMID 34385357]
12. Signalling regulators without a cited paper, each acts on [this gene product]: A0A8I5ZYM4, A0A8I6A6S0, A6IFX6, A6K295, A6KIJ0, Cdk10, Cdk11b, Cdk12, Cdk16, Cdk18, Cdk20, Cdk7, Cdk9, Prkcd, Prkce, Prkcg [HPRD, PhosphoSite, phosphoELM]; Chek1 [PhosphoSite, iPTMnet]
13. Signalling regulators without a cited paper, each inhibits [this gene product]: A6K1V7 [Wang]; F1LSX0, Gzmb, Gzmbl1 [KEGG]
14. Signalling regulators without a cited paper, each activates (majority of sources) or inhibits [this gene product]: Casp2 [Cui2007, Wang]
15. A0A0G2JSI8 regulates transcription of [this gene product] [HTRIdb; PMID 20610535]
16. Myc (Myc proto-oncogene protein) induces transcription of [this gene product] [DoRothEA-A, HOCOMOCO, HTRI, HTRIdb, JASPAR, ReMap, RegNetwork, TRED, DoRothEA confidence A; PMID 12695333]
17. Tp53 (Cellular tumor antigen p53) regulates transcription of [this gene product] [PAZAR, ReMap, DoRothEA confidence B; PMID 21394211]
18. Binding partners, no direction known: A0A8I5ZP60 [HINT, IntAct; PMID 20467437, 32814053]; A0A8I5ZYY0 [HINT, IntAct, Lit-BM-17, SPIKE; PMID 20000738, 23658700]; A0A8I6AEB9 [HPRD, Lit-BM-17; PMID 16248985]; A6IS04 [DIP, HINT; PMID 23539603]; A6IX67 [BioGRID, Cui2007, HINT, HPRD, IntAct, Lit-BM-17, SPIKE, Wang; PMID 11792809, 21346760, 24623722, 26524528, 29568061, 29997244, 33961781, 35271311, 37398436, 7628545, 21988832, 30021884, 31467278, 32814053, 19727227, 22412018, 16189514]; A6J3X1 [HINT, IntAct, Lit-BM-17, SPIKE; PMID 20000738, 23658700]; [this gene product] [HINT, HPRD, IntAct, Lit-BM-17; PMID 16248985, 19574635, 21354179, 24623722, 25910212, 31434876, 31610238, 33706103, 35338226, 36039758, 7628545, 11792809]; A6KLN9 [HINT, IntAct, Lit-BM-17, SPIKE; PMID 20000738, 23658700]; A6KNB5 [HINT, IntAct, Lit-BM-17, SPIKE; PMID 20000738, 23658700]; Alox12 [HPRD, Lit-BM-17, SPIKE; PMID 10727209]; Cdh1 [Lit-BM-17, SPIKE; PMID 16212417, 17145710]; Cftr [HINT, SPIKE; PMID 17110338, 26618866, 29924966, 17145710]; Egf [HPRD, Lit-BM-17; PMID 16248985]; Emd [BioGRID, HINT, HPRD, IntAct, Lit-BM-17, SPIKE; PMID 10673356, 11173535, 11587540, 12755701, 14597414, 21346760, 27676213, 29568061, 30488537, 11313760, 12670476, 17620012, 22412018, 24927568, 16189514]; Flna [HPRD, Lit-BM-17; PMID 16248985, 22412018]; H2ac18 [HINT, IntAct, Lit-BM-17, SPIKE; PMID 20000738, 23658700]; H2ac25 [HINT, IntAct, Lit-BM-17, SPIKE; PMID 20000738, 23658700]; H2aj [HINT, IntAct, Lit-BM-17, SPIKE; PMID 20000738, 23658700]; Hist1h2anl2 [HINT, IntAct, Lit-BM-17, SPIKE; PMID 20000738, 23658700]; Kat5 [HPRD, SPIKE; PMID 16169070]; Lmnb2 [Cui2007, HINT, IntAct, Wang; PMID 21346760, 24623722, 29568061, 33961781, 35271311, 24981860, 30021884]; Pcbp1 [HPRD, Lit-BM-17; PMID 16248985, 19727227, 22412018]; Rb1 [BioGRID, HINT, HPRD, SPIKE; PMID 8278403, 29997244, 8058329, 12475961, 16189514]; Smad3 [HPRD, SPIKE; PMID 15527767]; Srebf1 [HPRD, IntAct, Lit-BM-17, SPIKE; PMID 11929849, 21993218, 19727227, 16713569]; Tor1aip1 [HINT, HPRD, Lit-BM-17; PMID 16248985, 24623722, 8324822, 22412018]; Ube2i [HINT, HPRD, Lit-BM-17; PMID 16248985, 19596686]; Urb2 [HPRD, Lit-BM-17; PMID 15265697]

Target: A6J680
Identifier: A6J680